# Teichoic acid biosynthesis - Methylomonas paludis
KEGG pathway mpad00552
Organism: Methylomonas paludis (Prokaryotes > Bacteria > other Gammaproteobacteria > Methylomonas)
Derived from the reference map by orthology, which does not show that the pathway is active here.
Class: Metabolism > Glycan biosynthesis and metabolism

Reactions:
  di-trans,poly-cis-Undecaprenyl diphosphate => di-trans,poly-cis-Undecaprenyl phosphate. di-trans,poly-cis-Undecaprenyl diphosphate + H2O <=> di-trans,poly-cis-Undecaprenyl phosphate + Orthophosphate (R05627, EC 3.6.1.27). Catalysed by undecaprenyl-diphosphatase: KEF85_16420; undecaprenyl-diphosphatase: KEF85_02035.
  N-Acetyl-alpha-D-glucosaminyl-diphospho-ditrans,octacis-undecaprenol + UDP-N-acetyl-D-mannosamine => N-Acetyl-beta-D-mannosaminyl-(1->4)-N-acetyl-alpha-D-glucosaminyl-diphospho-ditrans,octacis-undecaprenol. UDP-N-acetyl-D-mannosamine + N-Acetyl-alpha-D-glucosaminyl-diphospho-ditrans,octacis-undecaprenol <=> N-Acetyl-beta-D-mannosaminyl-(1->4)-N-acetyl-alpha-D-glucosaminyl-diphospho-ditrans,octacis-undecaprenol + UDP (R06129, EC 2.4.1.187). Catalysed by N-acetylglucosaminyldiphosphoundecaprenol N-acetyl-beta-D-mannosaminyltransferase: KEF85_08820.
